Vibrio parahaemolyticus 20151116002-3

Carbohydrate-active enzymes of this genome, by CAZy family (locus or protein name [GenBank protein]).
Taxonomy ID: 670
Lineage: cellular organisms; Bacteria; Pseudomonadati; Pseudomonadota; Gammaproteobacteria; Vibrionales; Vibrionaceae; Vibrio; Vibrio harveyi group
Glycoside Hydrolases (GH) in 46 proteins; GlycosylTransferases (GT) in 34 proteins; Polysaccharide Lyases (PL) in 2 proteins; Carbohydrate Esterases (CE) in 3 proteins; Auxiliary Activitys (AA) in 2 proteins; Carbohydrate-Binding Modules (CBM) in 21 proteins

GH1 (1): EHC68_20720 [QHH17227.1]
GH2 (2): EHC68_03860 [QHH14060.1]; EHC68_19850 [QHH17064.1]
GH3 (1): EHC68_14765 [QHH15997.1]
GH4 (2): EHC68_02530 [QHH13840.1]; EHC68_21965 [QHH17459.1]
GH5 (1): EHC68_03900 [QHH14066.1]
GH9 (1): EHC68_03445 [QHH13982.1]
GH13 (7): EHC68_13770 (TreC) [QHH15819.1]; EHC68_19300 [QHH16961.1]; EHC68_22480 [QHH18328.1]; EHC68_00050 [QHH13440.1]; EHC68_22365 [QHH17536.1]; EHC68_22240 [QHH17511.1]; EHC68_24990 (AmyS) [QHH18025.1]
GH18 (1): EHC68_24065 [QHH17852.1]
GH18+CBM5 (1): EHC68_21405 [QHH17351.1]
GH19 (1): EHC68_10235 [QHH15177.1]
GH19+CBM5 (1): EHC68_14340 [QHH15925.1]
GH20 (2): EHC68_13440 [QHH15776.1]; EHC68_03435 [QHH13980.1]
GH23 (5): EHC68_14705 [QHH15985.1]; EHC68_20320 [QHH17152.1]; EHC68_14730 [QHH15990.1]; EHC68_02665 (MltC) [QHH13845.1]; EHC68_14000 (MltF) [QHH15865.1]
GH23+CBM50+CBM50+CBM50 (1): EHC68_04415 [QHH14164.1]
GH36 (1): EHC68_11340 [QHH15389.1]
GH63 (1): EHC68_21170 [QHH17306.1]
GH73 (1): EHC68_13290 (FlgJ) [QHH15749.1]
GH77 (1): EHC68_22350 [QHH17533.1]
GH94 (1): EHC68_03430 [QHH13979.1]
GH102 (1): EHC68_04040 [QHH14094.1]
GH103 (1): EHC68_12835 [QHH15661.1]
GHnc (6): EHC68_09230 [QHH14994.1]; EHC68_12705 [QHH15639.1]; EHC68_26755 [QHH18386.1]; EHC68_03170 [QHH13934.1]; EHC68_05650 (MltG) [QHH14390.1]; EHC68_13725 [QHH15810.1]
GT1 (1): EHC68_16270 [QHH16281.1]
GT2 (9): EHC68_16300 [QHH16287.1]; EHC68_16405 [QHH16307.1]; EHC68_12760 [QHH15649.1]; EHC68_19655 [QHH17029.1]; EHC68_16460 [QHH16318.1]; EHC68_09575 [QHH15055.1]; EHC68_16285 [QHH16284.1]; EHC68_16455 [QHH16317.1]; EHC68_05795 [QHH14419.1]
GT4 (8): EHC68_09540 [QHH15049.1]; EHC68_09535 [QHH15048.1]; EHC68_16280 [QHH16283.1]; EHC68_23385 [QHH17730.1]; EHC68_23370 [QHH17727.1]; EHC68_09570 [QHH15054.1]; EHC68_09530 [QHH15047.1]; EHC68_16395 [QHH16305.1]
GT5 (1): EHC68_12000 (GlgA) [QHH15514.1]
GT9 (2): EHC68_16450 [QHH16316.1]; EHC68_16380 (WaaF) [QHH16302.1]
GT19 (1): EHC68_04370 [QHH14155.1]
GT25 (1): EHC68_16390 [QHH16304.1]
GT28 (1): EHC68_15190 (MurG) [QHH16076.1]
GT30 (1): EHC68_16385 [QHH16303.1]
GT35 (1): EHC68_22345 [QHH17532.1]
GT51 (3): EHC68_03380 (MrcB) [QHH13969.1]; EHC68_22360 [QHH17535.1]; EHC68_01850 [QHH13723.1]
GT119 (3): EHC68_15195 (FtsW) [QHH16077.1]; EHC68_13720 (RodA) [QHH15809.1]; EHC68_21610 (RodA) [QHH17390.1]
GT121 (1): EHC68_09550 [QHH16637.1]
GTnc (1): EHC68_09555 [QHH15051.1]
PL9 (1): EHC68_21250 [QHH17322.1]
PL22 (1): EHC68_21240 [QHH17320.1]
CE4+CBM12+CBM12 (1): EHC68_02510 [QHH13836.1]
CE9 (1): EHC68_13070 [QHH15706.1]
CE11 (1): EHC68_15165 [QHH16071.1]
AA10+CBM5 (1): EHC68_21220 [QHH17316.1]
AA10+CBM73 (1): EHC68_22455 (GbpA) [QHH17554.1]
CBM5+CBM73 (1): EHC68_08850 [QHH14924.1]
CBM5+CBM73+GH18 (1): EHC68_04200 [QHH14124.1]
CBM5+GH18+CBM5 (1): EHC68_25715 [QHH18160.1]
CBM34+GH13 (1): EHC68_05500 [QHH14363.1]
CBM41+CBM48+GH13 (1): EHC68_22255 (PulA) [QHH17514.1]
CBM48+GH13 (2): EHC68_22355 (GlgB) [QHH17534.1]; EHC68_22220 (GlgX) [QHH17508.1]
CBM50 (3): EHC68_03040 [QHH13919.1]; EHC68_17380 [QHH16481.1]; EHC68_17805 [QHH16692.1]
CBM50+CBM50+CBM50 (1): EHC68_01505 [QHH13656.1]
CBM69 (1): EHC68_22235 [QHH18327.1]